Thiamine metabolism in Aeromonas bestiarum
Subsystem of Aeromonas_bestiarum_S23_bc23_testmultiplegenomes (TheMEMOLab/SalmonMicrobialGenomeAtlas_SMGA), a genome-scale metabolic model of Aeromonas bestiarum. It holds 8 reactions and 5 genes.
The model file names no subsystems; reactions are grouped by the subsystem or pathway that their identifiers have in BiGG, VMH, KEGG or MetaCyc, so a group may be only a fragment of its pathway.

1. ATP thiamine phosphotransferase (R_rxn01538), EC 2.7.1.89
   ATP + Thiamin => H+ + ADP + Thiamin monophosphate  (cytosol)
   Genes: Aeromonas_bestiarum_S23_bc23__testmultiplegenomes.RAST.CDS.1003

2. ATP thiamin phosphate phosphotransferase (R_rxn00438), EC 2.7.4.16
   ATP + H+ + Thiamin monophosphate => ADP + Thiamine diphosphate  (cytosol)
   Genes: Aeromonas_bestiarum_S23_bc23__testmultiplegenomes.RAST.CDS.208

3. ATP 4 amino 5 hydroxymethyl 2 methylpyrimidine 5 phosphotransferase (R_rxn02484), EC 2.7.1.49
   ATP + 4-Amino-5-hydroxymethyl-2-methylpyrimidine => H+ + ADP + 4-Amino-2-methyl-5-phosphomethylpyrimidine  (cytosol)
   Genes: Aeromonas_bestiarum_S23_bc23__testmultiplegenomes.RAST.CDS.3319

4. ATP 4 amino 2 methyl 5 phosphomethylpyrimidine phosphotransferase (R_rxn03108), EC 2.7.4.7
   ATP + H+ + 4-Amino-2-methyl-5-phosphomethylpyrimidine => ADP + 2-Methyl-4-amino-5-hydroxymethylpyrimidine diphosphate  (cytosol)
   Genes: Aeromonas_bestiarum_S23_bc23__testmultiplegenomes.RAST.CDS.3319

5. 2 methyl 4 amino 5 hydroxymethylpyrimidine diphosphate 4 methyl 5 2 phosphoethyl thiazole 2 methyl 4 aminopyridine 5 methenyltransferase (R_rxn02305), EC 2.5.1.3
   4-Methyl-5-(2-phosphoethyl)-thiazole + 2-Methyl-4-amino-5-hydroxymethylpyrimidine diphosphate => Diphosphate + Thiamin monophosphate  (cytosol)
   Genes: Aeromonas_bestiarum_S23_bc23__testmultiplegenomes.RAST.CDS.3319

6. thiamine phosphate diphosphorylase (R_rxn23042), EC 2.5.1.3
   2 H+ + 2-Methyl-4-amino-5-hydroxymethylpyrimidine diphosphate + 2-(2-Carboxy-4-methylthiazol-5-yl)ethyl phosphate => Diphosphate + CO2 + Thiamin monophosphate  (cytosol)
   Genes: Aeromonas_bestiarum_S23_bc23__testmultiplegenomes.RAST.CDS.3319

7. thiC gene name (R_rxn20643), EC 4.1.99.17
   S-Adenosyl-L-methionine + 5-amino-1-(5-phospho-D-ribosyl)imidazole <=> H+ + L-Methionine + Formate + 4-Amino-2-methyl-5-phosphomethylpyrimidine + 5'-Deoxyadenosine + Carbon monoxide  (cytosol)
   Genes: Aeromonas_bestiarum_S23_bc23__testmultiplegenomes.RAST.CDS.3320

8. 1 Deoxy D xylulose 5 phosphate pyruvate lyase carboxylating (R_rxn03909), EC 2.2.1.7
   H+ + Pyruvate + Glyceraldehyde 3-phosphate => CO2 + 1-deoxy-D-xylulose 5-phosphate  (cytosol)
   Genes: Aeromonas_bestiarum_S23_bc23__testmultiplegenomes.RAST.CDS.214